Cytoskeleton organisation > microfilament network > actin-membrane compartment interaction > NET-type actin-membrane nexus protein families > actin-binding protein (NET1)
Quercus lobata, MapMan bin assignment (PLAZA 5.0)

Identifier: 20.2.5.1.1
Parent bin: Cytoskeleton organisation > microfilament network > actin-membrane compartment interaction > NET-type actin-membrane nexus protein families

Genes assigned to this bin (2):
- NET1D (kinase interacting (KIP1-like) family protein)
- QL06p001382
